Protein lipoylation via endogenous pathway in Pseudomonas thivervalensis

Class: Protein modification. Proteins placed by automatic annotation (unreviewed entries).

Sub-pathway: protein N(6)-(lipoyl)lysine from octanoyl-[acyl-carrier-protein]
Step 1 of 2: lipoyl(octanoyl) transferase (EC 2.3.1.181). Genes: lipB (CEQ51_24445, A0A2Z4ZGQ8)
  octanoyl-[ACP] + L-lysyl-[protein] = N(6)-octanoyl-L-lysyl-[protein] + holo-[ACP] + H(+) [RHEA:17665]
Step 2 of 2: lipoyl synthase (EC 2.8.1.8). Genes: lipA (CEQ51_24440, A0A176NLU3)
  [[Fe-S] cluster scaffold protein carrying a second [4Fe-4S](2+) cluster] + N(6)-octanoyl-L-lysyl-[protein] + 2 oxidized [2Fe-2S]-[ferredoxin] + 2 S-adenosyl-L-methionine + 4 H(+) = [[Fe-S] cluster scaffold protein] + N(6)-[(R)-dihydrolipoyl]-L-lysyl-[protein] + 4 Fe(3+) + 2 hydrogen sulfide + 2 5'-deoxyadenosine + 2 L-methionine + 2 reduced [2Fe-2S]-[ferredoxin] [RHEA:16585]
